# RNA processing > RNA modification > tRNA methylation > tRNA cytidine-methyltransferase (TRM4)

Organism: Asparagus officinalis
Source: MapMan bin assignment (PLAZA 5.0)

Genes assigned to this bin (1):
- evm.TU.AsparagusV1_03.292.V1.1

Identifier: 16.5.7.9
Parent bin: RNA processing > RNA modification > tRNA methylation
